S-adenosylmethioninamine biosynthesis in Fusarium heterosporum

Class: Amine and polyamine biosynthesis. Proteins placed by automatic annotation (unreviewed entries).

Other members. Genes: FHETE_11276 (A0A8H5SPQ2)
